# Tacr3
Organism: Rattus norvegicus (translated from human by orthology)
Identifier: P16177
Protein name: Neuromedin-K receptor

Regulation collected from pathway and interaction resources:
A6HQX0 activates Tacr3 [CellChatDB, CellPhoneDB, CellTalkDB, EMBRACE, Fantom5, Guide2Pharma, HPMR, HPRD, KEGG, KEGG-MEDICUS, Ramilowski2015, STRING, Wang, connectomeDB2020, iTALK; PMID 10189055, 10866201, 11226387, 1312036, 2176308, 7557266, 8990205, 9190866]
Binding partners, no direction known: A6KT36 [HPRD, InnateDB; PMID 15452121]